L-threonine biosynthesis in Mycobacterium bohemicum

Class: Amino-acid biosynthesis. Proteins placed by automatic annotation (unreviewed entries).

Sub-pathway: L-threonine from L-aspartate
Step 1 of 5: aspartate kinase (EC 2.7.2.4). Genes: AWB93_23860 (A0A1X1QVT5)
  L-aspartate + ATP = 4-phospho-L-aspartate + ADP [RHEA:23776]
Step 2 of 5: aspartate-semialdehyde dehydrogenase (EC 1.2.1.11). Genes: asd (AWB93_23855, A0A1X1QVQ5)
  L-aspartate 4-semialdehyde + phosphate + NADP(+) = 4-phospho-L-aspartate + NADPH + H(+) [RHEA:24284]
Step 3 of 5: homoserine dehydrogenase (EC 1.1.1.3). Genes: AWB93_23670 (A0A1X1QXA3)
  L-homoserine + NAD(+) = L-aspartate 4-semialdehyde + NADH + H(+) [RHEA:15757]
  L-homoserine + NADP(+) = L-aspartate 4-semialdehyde + NADPH + H(+) [RHEA:15761]
Step 4 of 5: homoserine kinase (EC 2.7.1.39). Genes: thrB (AWB93_23660, A0A1X1QXG0)
  L-homoserine + ATP = O-phospho-L-homoserine + ADP + H(+) [RHEA:13985]
Step 5 of 5: threonine synthase (EC 4.2.3.1). Genes: AWB93_23665 (A0A1X1QX57)
  O-phospho-L-homoserine + H2O = L-threonine + phosphate [RHEA:10840]
